7,8-dihydroneopterin triphosphate biosynthesis in Chordeiles acutipennis

Class: Cofactor biosynthesis. Proteins placed by automatic annotation (unreviewed entries).

Sub-pathway: 7,8-dihydroneopterin triphosphate from GTP
Step 1 of 1: GTP cyclohydrolase I (EC 3.5.4.16). Genes: Gch1 (CHOACU_R14102, A0A7L0UFP1)
  GTP + H2O = 7,8-dihydroneopterin 3'-triphosphate + formate + H(+) [RHEA:17473]
